# CLCF1
Organism: Macaca mulatta

Receptors in cell-cell communication lists:
- CNTFR: listed by ConnectomeDB2025; inferred from the human pair; PMID 11285233, 11294841
- IL6ST: listed by ConnectomeDB2025; inferred from the human pair; PMID 10966616, 11285233
- LIFR: listed by ConnectomeDB2025; inferred from the human pair; PMID 10966616, 11285233
- SORL1: listed by ConnectomeDB2025; inferred from the human pair; PMID 26858303